adenosine deoxyribonucleotides de novo biosynthesis

Organism: Synechococcus elongatus PCC 7942
Source: SynelCyc 26.5
This pathway was predicted computationally in this organism.

Reactions in order:
1. ADP + a reduced thioredoxin <=> dADP + an oxidized thioredoxin + H2O (EC 1.17.4.1; ADPREDUCT-RXN)
   enzyme: ribonucleoside-diphosphate reductase, encoded by nrdJ (SYNPCC7942_1609)
2. dADP + ATP => dATP + ADP (EC 2.7.4.6; DADPKIN-RXN)
   enzyme: Nucleoside-diphosphate kinase, encoded by ndk (SYNPCC7942_2497); located in cytosol

Genes (2): nrdJ, ndk

Identifier: PWY-7227
Pathway class: Adenosine Deoxyribonucleotide De Novo Biosynthesis
Part of: superpathway of adenosine nucleotides de novo biosynthesis I; superpathway of purine nucleotides de novo biosynthesis I
Linked pathways: ADP -> adenosine ribonucleotides de novo biosynthesis
Evidence: computational
